One subsystem of EMBL GEMs Pedobacter steynii DX4, a genome-scale metabolic model of Pedobacter steynii DX4: 3 reactions and 3 genes.
The model file names no subsystems; reactions are grouped by the subsystem or pathway that their identifiers have in BiGG, VMH, KEGG or MetaCyc, so a group may be only a fragment of its pathway.

reaction | equation | compartment | EC | gene rule | PMID
Mannose 1 phosphate guanylyltransferase | GTP + H+ + D-Mannose 1-phosphate → GDP-D-mannose + Diphosphate | cytosol | 2.7.7.13 | WP_069378606.1 | -
L-rhamnose transport via proton symport | H+ [extracellular space] + L-Rhamnose [extracellular space] → H+ [cytosol] + L-Rhamnose [cytosol] | several | - | WP_069381260.1 | -
D sorbitol dehydrogenase  D fructose producing | NAD+ + D-Sorbitol → D-Fructose + H+ + NADH | cytosol | 1.1.1.15 | WP_069380529.1 | -

Subsystem: Fructose and mannose metabolism